gibberellin biosynthesis III (early C-13 hydroxylation)

Organism: Micromonas pusilla CCMP1545
Source: MpusillaCyc enzyme list, placed on PMN pathways by enzyme name (computationally predicted pathway/genome database)

Identifier: PWY-5035
Pathway class: Gibberellin biosynthesis
Linked pathways: gibberellin A12 -> gibberellin A12 biosynthesis
Evidence in the reference record: experimental

Summary (from the reference record of this pathway):
General Information: At the time of this review, 136 fully characterized gibberellins (starting with GA1 [PMID 5638147]) have been identified in more than a hundred vascular plant species, seven bacteria and seven fungi [PMID 11986764]. Of these gibberellins only a few have biological activity. Many of the GAs identified early in the history of the discovery of these hormones are the ones which possess the highest biological activity. These include GA1, GA3, GA4, GA5, GA6 and GA7. GA1 is the most active GA for stem elongation in Zea mays and Pisum sativum, while GA4 is the most active GA in Cucurbitaceae and in Arabidopsis thaliana. GA3 (gibberellic acid), on the other hand, has been identified in more than 40 plants and is the major GA in the fungus Gibberella fujikuroi. GA3 is used commercially to promote seed germination, stem elongation and fruit growth. In Lolium, GA5 and GA6 have been shown to enhance flowering, whilst GA1 and GA4 enhanced stem elongation [PMID 12475622]. Gibberellins are diterpenes which, in higher plants, are synthesized in the plastids from glyceraldehyde-3-phosphate and pyruvate via the isopentenyl diphosphate (IPP). They all have either 19 or 20 carbon units grouped into either four or five ring systems (see C20 skeleton and C19 skeleton, respectively). The fifth ring is a lactone ring. GAs containing a tetracyclic ent-gibberellane structure (C20 skeleton) are called C20-GAs, whereas GAs containing a pentacyclic 20-nor-ent-gibberellane structure (C19 skeleton) are called C19-GAs. C20-GAs do not usually have biological activity but can be metabolized to active C19-GAs (note that not all C19-GAs are bioactive). Gibberellins are believed to be synthesized in young tissues of the shoot and also the developing seed. It is uncertain whether young root tissues also produce gibberellins. There is also some evidence that leaves may be the source of some biosynthesis.Active gibberellins show many physiological effects, each depending on the type of gibberellin present as well as the species of plant. Some of the physiological processes stimulated by gibberellins are: i) stimulation of stem elongation by stimulating cell division and elongation, ii) stimulation of bolting/flowering in response to long days, iii) interruption of seed dormancy in plants requiring stratification or light to induce germination, iv) stimulation of enzyme production (α-amylases) in germinating cereal grains for mobilization of seed reserves, v) induction of maleness in dioecious flowers (sex expression), vi) parthenocarpic (seedless) fruit development, and vii) delay of senescence in leaves and citrus fruits. Certain commercial chemicals which are used to stunt growth do so in part because they block the synthesis of gibberellins. Some of these chemicals are phosphon D, amo-1618, cycocel, ancymidol and paclobutrazol (more inhibitors of GA biosynthesis can be found in ). During active growth, the plant will maintain gibberellin homeostasis by metabolizing most gibberellins by rapid hydroxylation to inactive conjugates. Active gibberellin A3 is degraded much slower which helps to explain the symptoms observed in the disease bakanae caused by the rice pathogen Gibberella fujikuroi. This pathogen produces large amounts of GA3 which it secretes. Inactive conjugates might be stored or translocated via the phloem and xylem before their release (activation) at the proper time and in the proper tissue. This Pathway: GA12, the first true gibberellin is synthesized in plastids (see gibberellin A12 biosynthesis). It is then further oxidized in the cytosol to a wide range of gibberellins. Depending on the sequence of hydroxylation at the 3β- and 13-positions, parallel pathways branch from GA12 to the C19-GAs, the number and prevalence of these branch pathways varying from species to species. The presence of the early 13-hydroxylation branch pathway, a pathway originating from GA12 via GA53 and leading to the hydroxylated C19 GA1 has been demonstrated in many species including maize, rice, pea and Arabidopsis thaliana [PMID 10557253, 11117879, 9154988, 7630935]. Enzymes: The reactions of this pathway are catalyzed by 2-oxoglutarate-dependent dioxygenases. The first step of this pathway is performed by a gibberellin 13-hydroxylase which to date has not been identified in any of the plant species studied. This elusive enzyme allows for the conversion of GA12 to GA53. The following enzyme of this pathway, gibberellin 20-oxidase, catalyzes the removal of C-20, thereby forming the C19-skeleton in GA20. This enzyme performs the sequential oxidation of C-20 to the alcohol and aldehyde, followed by the removal of the C atom through formation of the 4, 10-lactone ring. The alcohol intermediate (GA44) must be in its open lactone form (free alcohol) to be catalyzed by the enzyme. It is however extracted from plants in its closed δ-lactone form (GIBBERELLIN-44) which is no longer oxidized by GA20-oxidases. Although it is not certain whether this form occurs naturally in planta or is an artifact of the extraction procedure, it is interesting to note that spinach cell-free extracts contain an enzyme able to catalyze the conversion of the δ-lactone form to its free alcohol form. Additional oxidation reactions leading to the formation of growth-active GAs such as GA1 are performed by gibberellin 3-oxidases which, depending on the species, are varyingly regiospecific.

Reactions in order:
1. gibberellin A12 + a reduced [NADPH-hemoprotein reductase] + dioxygen => gibberellin A53 + an oxidized [NADPH-hemoprotein reductase] + H2O (EC 1.14.14; RXN1F-143)
   no enzyme is linked to this step in the database
2. gibberellin A53 + 2-oxoglutarate + dioxygen => gibberellin44 (open lactone form) + CO2 + succinate (EC 1.14.11; RXN1F-167)
   enzyme: (gibberellin-53), 2-oxoglutarate:oxygen oxidoreductase, encoded by GM1.5744_G
3. gibberellin44 (open lactone form) + 2-oxoglutarate + dioxygen => H2O + gibberellin A19 + succinate + CO2 (EC 1.14.11.12; RXN1F-168)
   enzyme: (gibberellin-44), 2-oxoglutarate:oxygen oxidoreductase, encoded by GM1.5744_G
4. gibberellin A19 + 2-oxoglutarate + dioxygen => H+ + gibberellin A20 + 2 CO2 + succinate (EC 1.14.11; RXN1F-169)
   enzyme: (gibberellin-19), 2-oxoglutarate:oxygen oxidoreductase, encoded by GM1.5744_G
5. gibberellin A20 + 2-oxoglutarate + dioxygen => gibberellin A1 + succinate + CO2 (EC 1.14.11.15; RXN1F-170)
   no enzyme is linked to this step in the database
6. gibberellin A19 + 2-oxoglutarate + dioxygen => H+ + gibberellin A17 + succinate + CO2 (EC 1.14.11; RXN1F-101)
   no enzyme is linked to this step in the database
   follows step 3
7. H+ + gibberellin44 (open lactone form) + 2-oxoglutarate + dioxygen => gibberellin A38 + succinate + CO2 + H2O (EC 1.14.11; RXN-6524)
   no enzyme is linked to this step in the database
   follows step 2

Genes (1): GM1.5744_G
